Organism: Homo sapiens
Evidence: text mining, prediction, high-throughput screens or automatic expansion of pathway diagrams; not curated as such by hand

Text-mined or predicted regulation:
1. E2F4 (Transcription factor E2F4) regulates transcription of [this gene product] [ENCODE-proximal, HTRIdb, PAZAR, DoRothEA confidence D; PMID 17531812]
2. Transcription factors without a cited paper, each regulates transcription of [this gene product]: BRF2, SOX10 [ReMap, DoRothEA confidence D]; CTCF, ETS1, FOXA1, FOXP1, SOX2, STAT1, TFAP2C [PAZAR, DoRothEA confidence D]; GABPA [ENCODE-proximal]; ZNF263 [ENCODE-proximal, PAZAR, DoRothEA confidence D]

Target: NUF2
Identifier: Q9BZD4
Protein name: Kinetochore protein Nuf2